MapMan bin: Protein biosynthesis > organelle machinery > plastidial ribosome > small ribosomal subunit proteome > component psPSRP2
Species: Chenopodium quinoa
Database: MapMan bin assignment (PLAZA 5.0)
Identifier: 17.7.2.2.22
Parent bin: Protein biosynthesis > organelle machinery > plastidial ribosome > small ribosomal subunit proteome

Genes assigned to this bin (2):
- AUR62020856
- AUR62018563
